One subsystem of AGORA2 Desulfovibrio sp 3 1 syn3, a genome-scale metabolic model of Desulfovibrio sp 3 1 syn3, version 2.01: 8 reactions and 15 genes.

- L-alanine + glyoxylate => Glycine + Pyruvate in the cytosol. Alanine glyoxylate aminotransferase (irreversible) (EC 2.6.1.44), encoded by 457398.5.peg.2158.
- L-alanine <=> D-alanine in the cytosol. Alanine Racemase (EC 5.1.1.1), encoded by 457398.5.1203.peg.
- 2 D-alanine + ATP => ADP + D-Alanyl-D-alanine + H+ + phosphate in the cytosol. D-alanine--D-alanine ligase (EC 6.3.2.4), encoded by 457398.5.peg.2843.
- L-aspartate + ATP + L-citrulline => AMP + N(omega)-(L-Arginino)succinate + H+ + Diphosphate in the cytosol. Argininosuccinate Synthase (EC 6.3.4.5), encoded by 457398.5.1939_23.peg.
- N(omega)-(L-Arginino)succinate <=> L-arginine + Fumarate in the cytosol. Argininosuccinate Lyase (EC 4.3.2.1), encoded by 457398.5.1940_26.peg or 457398.5.548_25.peg.
- L-aspartate + ATP + L-glutamine + H2O => AMP + L-asparagine + L-glutamate + H+ + Diphosphate in the cytosol. Asparagine Synthase (Glutamine-Hydrolysing) (EC 6.3.5.4), encoded by 457398.5.1117_11.peg or 457398.5.1542_11.peg or 457398.5.2174_11.peg.
- 2-Oxoglutarate + L-aspartate <=> L-glutamate + Oxaloacetate in the cytosol. Aspartate Transaminase (EC 2.6.1.1), encoded by 457398.5.1297.peg or 457398.5.2663.peg or 457398.5.575.peg or 457398.5.812.peg or 457398.5.902.peg.
- L-aspartate => Fumarate + Ammonium in the cytosol. L-aspartase (EC 4.3.1.1), encoded by 457398.5.peg.1309.

Genes: 457398.5.peg.2158, 457398.5.peg.2843, 457398.5.1203.peg, 457398.5.1940_26.peg, 457398.5.548_25.peg, 457398.5.1939_23.peg, 457398.5.1117_11.peg, 457398.5.1542_11.peg, 457398.5.2174_11.peg, 457398.5.peg.1309, 457398.5.1297.peg, 457398.5.2663.peg, 457398.5.575.peg, 457398.5.812.peg, 457398.5.902.peg

Subsystem: Alanine and aspartate metabolism